Arginine and proline metabolism - Drosophila hydei
KEGG pathway dhe00330
Organism: Drosophila hydei (Eukaryotes > Animals > Insects > Diptera)
Derived from the reference map by orthology, which does not show that the pathway is active here.
Class: Metabolism > Amino acid metabolism

[Proline metabolism (module M00972, complete in this genome)]
1) L-Ornithine <=> L-Glutamate 5-semialdehyde. L-Ornithine + 2-Oxoglutarate <=> L-Glutamate 5-semialdehyde + L-Glutamate (R00667, EC 2.6.1.13). Catalysed by ornithine--oxo-acid transaminase: Oat (111605103).
2) L-Glutamate 5-semialdehyde <=> (S)-1-Pyrroline-5-carboxylate. L-Glutamate 5-semialdehyde <=> (S)-1-Pyrroline-5-carboxylate + H2O (R03314). Non-enzymatic.
3) (S)-1-Pyrroline-5-carboxylate <=> L-Proline. L-Proline + NAD+ <=> (S)-1-Pyrroline-5-carboxylate + NADH + H+ (R01248, EC 1.5.1.2). Catalysed by pyrroline-5-carboxylate reductase: P5cr (111601503), P5cr-2 (111601534). Alternatively: L-Proline + NADP+ <=> (S)-1-Pyrroline-5-carboxylate + NADPH + H+ (R01251, EC 1.5.1.2). Catalysed by pyrroline-5-carboxylate reductase: P5cr, P5cr-2.
4) L-Proline => (S)-1-Pyrroline-5-carboxylate. L-Proline + Quinone <=> (S)-1-Pyrroline-5-carboxylate + Hydroquinone (R01253, EC 1.5.5.2). Catalysed by proline dehydrogenase: slgA (111598151).

[Proline biosynthesis, glutamate => proline (module M00015, complete in this genome)]
1) L-Glutamate => L-Glutamyl 5-phosphate. ATP + L-Glutamate <=> ADP + L-Glutamyl 5-phosphate (R00239, EC 2.7.2.11). Catalysed by delta-1-pyrroline-5-carboxylate synthetase: P5CS (111599236).
2) L-Glutamyl 5-phosphate => L-Glutamate 5-semialdehyde. L-Glutamate 5-semialdehyde + Orthophosphate + NADP+ <=> L-Glutamyl 5-phosphate + NADPH + H+ (R03313, EC 1.2.1.41). Catalysed by delta-1-pyrroline-5-carboxylate synthetase: P5CS.
3) L-Glutamate 5-semialdehyde <=> (S)-1-Pyrroline-5-carboxylate. L-Glutamate 5-semialdehyde <=> (S)-1-Pyrroline-5-carboxylate + H2O (R03314). Non-enzymatic.
4) (S)-1-Pyrroline-5-carboxylate <=> L-Proline. Reaction R01251 (P5cr, P5cr-2), as in step 3 of module M00972.

[Polyamine biosynthesis, arginine => ornithine => putrescine (module M00134, complete in this genome)]
1) L-Arginine => L-Ornithine. L-Arginine + H2O <=> L-Ornithine + Urea (R00551, EC 3.5.3.1). Catalysed by arginase: arg (111593073).
2) L-Ornithine => Putrescine. L-Ornithine <=> Putrescine + CO2 (R00670, EC 4.1.1.17). Catalysed by ornithine decarboxylase: 111604126.

[GABA biosynthesis, eukaryotes, putrescine => GABA (module M00135, complete in this genome)]
1) Putrescine => N-Acetylputrescine. Reaction R01156. No gene is listed for this step.
2) N-Acetylputrescine => N4-Acetylaminobutanal. N-Acetylputrescine + H2O + Oxygen <=> N4-Acetylaminobutanal + Ammonia + Hydrogen peroxide (R04025, EC 1.4.3.4). Catalysed by monoamine oxidase: shps (111597012).
3) N4-Acetylaminobutanal => 4-Acetamidobutanoate. N4-Acetylaminobutanal + NAD+ + H2O <=> 4-Acetamidobutanoate + NADH + H+ (R05050, EC 1.2.1.3). Catalysed by aldehyde dehydrogenase (NAD+): 111597763, Aldh (111600362), 111605487; aldehyde dehydrogenase family 7 member A1: Aldh7A1 (111604532).
4) 4-Acetamidobutanoate => 4-Aminobutanoate. Reaction R01987. No gene is listed for this step.

[Polyamine biosynthesis, arginine => agmatine => putrescine => spermidine (module M00133, partly present)]
1) L-Arginine => Agmatine. Reaction R00566. No gene is listed for this step.
2) Agmatine => Putrescine. Reaction R01157. No gene is listed for this step.
3) New starting compound: S-Adenosyl-L-methionine => S-Adenosylmethioninamine. S-Adenosyl-L-methionine + H+ <=> S-Adenosylmethioninamine + CO2 (R00178, EC 4.1.1.50). Catalysed by S-adenosylmethionine decarboxylase: SamDC (111596768).
4) S-Adenosylmethioninamine + Putrescine => Spermidine. S-Adenosylmethioninamine + Putrescine <=> 5'-Methylthioadenosine + Spermidine (R01920, EC 2.5.1.16). Catalysed by spermidine synthase: SpdS (111598562).

[Further reactions]
L-Glutamate 5-semialdehyde => L-Glutamate. L-Glutamate 5-semialdehyde + NADP+ + H2O <=> L-Glutamate + NADPH + H+ (R13148, EC 1.2.1.88). Catalysed by 1-pyrroline-5-carboxylate dehydrogenase: P5CDh1 (111594908), P5CDh2 (111599431).
L-Arginine => L-Arginine phosphate. ATP + L-Arginine <=> ADP + L-Arginine phosphate (R00554, EC 2.7.3.3). Catalysed by arginine kinase: 111592949, 111592977, 111603024.
L-Arginine => N(omega)-Hydroxyarginine. L-Arginine + Oxygen + NADPH + H+ <=> N(omega)-Hydroxyarginine + NADP+ + H2O (R00558, EC 1.14.13.39). Catalysed by nitric-oxide synthase, brain: Nos (111601524).
N(omega)-Hydroxyarginine => Nitric oxide. NADPH + 2 N(omega)-Hydroxyarginine + 2 Oxygen + H+ <=> NADP+ + 2 Nitric oxide + 2 L-Citrulline + 2 H2O (R00111, EC 1.14.13.39). Catalysed by nitric-oxide synthase, brain: Nos.
4-Aminobutanoate => Homocarnosine. Homocarnosine + H2O <=> 4-Aminobutanoate + L-Histidine (R01992, EC 3.4.13.18). Catalysed by cytosolic nonspecific dipeptidase: 111599124, 111600877, 115483170, 115483411.
4-Aminobutyraldehyde => 4-Aminobutanoate. 4-Aminobutyraldehyde + NADP+ + H2O <=> 4-Aminobutanoate + NADPH + H+ (R01986, EC 1.2.1.3). Catalysed by aldehyde dehydrogenase (NAD+): 111597763, Aldh, 111605487; aldehyde dehydrogenase family 7 member A1: Aldh7A1.
4-Aminobutyraldehyde => 4-Aminobutanoate. 4-Aminobutyraldehyde + NAD+ + H2O <=> 4-Aminobutanoate + NADH + H+ (R02549, EC 1.2.1.3). Catalysed by aldehyde dehydrogenase (NAD+): 111597763, Aldh, 111605487; aldehyde dehydrogenase family 7 member A1: Aldh7A1.
Putrescine => N-Acetylputrescine. Acetyl-CoA + Putrescine <=> CoA + N-Acetylputrescine (R01154, EC 2.3.1.57). Catalysed by diamine N-acetyltransferase: 111604624.
S-Adenosylmethioninamine + Spermidine => Spermine. S-Adenosylmethioninamine + Spermidine <=> 5'-Methylthioadenosine + Spermine (R02869, EC 2.5.1.22). Catalysed by spermine synthase: Sms (111598765).
Spermine => Spermidine. Spermine + Oxygen + H2O <=> Spermidine + 3-Aminopropanal + Hydrogen peroxide (R09076, EC 1.5.3.16). Catalysed by spermine oxidase: 111601118, 111601119, 111604829, 111605232.
L-Glutamate 5-semialdehyde => L-Glutamate. L-Glutamate 5-semialdehyde + NAD+ + H2O <=> L-Glutamate + NADH + H+ (R00245, EC 1.2.1.88). Catalysed by 1-pyrroline-5-carboxylate dehydrogenase: P5CDh1, P5CDh2.
(S)-1-Pyrroline-5-carboxylate => L-Glutamate. (S)-1-Pyrroline-5-carboxylate + NAD+ + 2 H2O <=> L-Glutamate + NADH + H+ (R00707, EC 1.2.1.88). Catalysed by 1-pyrroline-5-carboxylate dehydrogenase: P5CDh1, P5CDh2.
L-Proline => Hydroxyproline. L-Proline + 2-Oxoglutarate + Oxygen <=> Hydroxyproline + Succinate + CO2 (R01252, EC 1.14.11.2). Catalysed by prolyl 4-hydroxylase: 111592466, 111592474, 111592486, 111592487, 111592488, 111592489, PH4alphaEFB (111592493), 111597397, 111597402, 111598072, 111602013, 111602014, 111602015, 111603328, 111603340.
L-1-Pyrroline-3-hydroxy-5-carboxylate => Hydroxyproline. Hydroxyproline + NAD+ <=> L-1-Pyrroline-3-hydroxy-5-carboxylate + NADH + H+ (R03291, EC 1.5.1.2). Catalysed by pyrroline-5-carboxylate reductase: P5cr, P5cr-2.
L-1-Pyrroline-3-hydroxy-5-carboxylate => Hydroxyproline. Hydroxyproline + NADP+ <=> L-1-Pyrroline-3-hydroxy-5-carboxylate + NADPH + H+ (R03293, EC 1.5.1.2). Catalysed by pyrroline-5-carboxylate reductase: P5cr, P5cr-2.
L-4-Hydroxyglutamate semialdehyde => L-erythro-4-Hydroxyglutamate. L-erythro-4-Hydroxyglutamate + NADH + H+ <=> L-4-Hydroxyglutamate semialdehyde + NAD+ + H2O (R05051, EC 1.2.1.88). Catalysed by 1-pyrroline-5-carboxylate dehydrogenase: P5CDh1, P5CDh2.
L-erythro-4-Hydroxyglutamate => (4R)-4-Hydroxy-2-oxoglutarate. L-erythro-4-Hydroxyglutamate + 2-Oxoglutarate <=> (4R)-4-Hydroxy-2-oxoglutarate + L-Glutamate (R05052, EC 2.6.1.1). Catalysed by aspartate aminotransferase, cytoplasmic: 111597346, Got1 (111599987), 111605092; aspartate aminotransferase, mitochondrial: Got2 (111596302).
L-1-Pyrroline-3-hydroxy-5-carboxylate => L-erythro-4-Hydroxyglutamate. L-1-Pyrroline-3-hydroxy-5-carboxylate + NAD+ + 2 H2O <=> L-erythro-4-Hydroxyglutamate + NADH + H+ (R04444, EC 1.2.1.88). Catalysed by 1-pyrroline-5-carboxylate dehydrogenase: P5CDh1, P5CDh2.
L-1-Pyrroline-3-hydroxy-5-carboxylate => L-erythro-4-Hydroxyglutamate. L-1-Pyrroline-3-hydroxy-5-carboxylate + NADP+ + 2 H2O <=> L-erythro-4-Hydroxyglutamate + NADPH + H+ (R04445, EC 1.2.1.88). Catalysed by 1-pyrroline-5-carboxylate dehydrogenase: P5CDh1, P5CDh2.
D-Proline => 1-Pyrroline-2-carboxylate. D-Proline + Oxygen <=> 1-Pyrroline-2-carboxylate + Hydrogen peroxide (R02894, EC 1.4.3.3). Catalysed by D-amino-acid oxidase: Daao2 (111597755).
Peptide => L-Proline. Peptide + H2O <=> L-Proline + Peptide (R00135, EC 3.4.11.5). Catalysed by cytosol aminopeptidase: 111594123, 111595469, 111595525, 111596622, 111605166, 111605167.

[Modules complete in this genome]
Polyamine biosynthesis, arginine => ornithine => putrescine (M00134)
GABA biosynthesis, eukaryotes, putrescine => GABA (M00135)
Proline biosynthesis, glutamate => proline (M00015)
Proline degradation, proline => glutamate (M00970)
Proline metabolism (M00972)
